LPS lipid A biosynthesis in Iodidimonas gelatinilytica

Class: Bacterial outer membrane biogenesis. Proteins placed by automatic annotation (unreviewed entries).

Member: UDP-N-acetylglucosamine diphosphorylase (EC 2.7.7.23); glucosamine-1-phosphate N-acetyltransferase (EC 2.3.1.157). Genes: glmU (JCM17845_28410, A0A5A7N278)
  N-acetyl-alpha-D-glucosamine 1-phosphate + UTP + H(+) = UDP-N-acetyl-alpha-D-glucosamine + diphosphate [RHEA:13509]
  alpha-D-glucosamine 1-phosphate + acetyl-CoA = N-acetyl-alpha-D-glucosamine 1-phosphate + CoA + H(+) [RHEA:13725]
